Protein translocation > nucleus > nucleocytoplasmic transport > nuclear pore complex (NPC) > linker subcomplex > scaffold nucleoporin (NUP88)
Calamus simplicifolius, MapMan bin assignment (PLAZA 5.0)

Identifier: 23.5.1.1.3.2
Parent bin: Protein translocation > nucleus > nucleocytoplasmic transport > nuclear pore complex (NPC) > linker subcomplex

Genes assigned to this bin (1):
- CALSI_Maker00050242
